L-proline degradation into L-glutamate in Jeotgalibacillus salarius

Class: Amino-acid degradation. Proteins placed by automatic annotation (unreviewed entries).

Sub-pathway: L-glutamate from L-proline
Step 1 of 2: proline dehydrogenase (EC 1.5.5.2). Genes: E2626_06075 (A0A4Y8LH51), E2626_00420 (A0A4Y8LS90)
  L-proline + a quinone = (S)-1-pyrroline-5-carboxylate + a quinol + H(+) [RHEA:23784]
Step 2 of 2: L-glutamate gamma-semialdehyde dehydrogenase (EC 1.2.1.88). Genes: pruA (E2626_00055, A0A4Y8LL35)
  L-glutamate 5-semialdehyde + NAD(+) + H2O = L-glutamate + NADH + 2 H(+) [RHEA:30235]
